Organism: Ceratobasidium theobromae. Proteins placed by automatic annotation (unreviewed entries).

Other members. Genes: CTheo_8410 (A0A5N5Q9N9), CTheo_5111 (A0A5N5QI67)

Pathway: L-lysine degradation via saccharopine pathway (amino-acid degradation) in Ceratobasidium theobromae.
